XMP biosynthesis via de novo pathway in Streptomyces griseomycini

Class: Purine metabolism. Proteins placed by automatic annotation (unreviewed entries).

Sub-pathway: XMP from IMP
Step 1 of 1: IMP dehydrogenase (EC 1.1.1.205). Genes: guaB (FHS37_001519, A0A7W7LW64)
  IMP + NAD(+) + H2O = XMP + NADH + H(+) [RHEA:11708]
